Organism: Eragrostis curvula
Source: MapMan bin assignment (PLAZA 5.0)

Genes assigned to this bin (2):
- EJB05_04358
- EJB05_04402

MapMan bin: Cell cycle organisation > DNA replication > preinitiation > origin recognition complex > component ORC5
Identifier: 13.2.1.1.5
Parent bin: Cell cycle organisation > DNA replication > preinitiation > origin recognition complex
